IMP biosynthesis via de novo pathway in Nocardioides aurantiacus

Class: Purine metabolism. Proteins placed by automatic annotation (unreviewed entries).

Sub-pathway: IMP from 5-formamido-1-(5-phospho-D-ribosyl)imidazole-4-carboxamide
Step 1 of 1: IMP cyclohydrolase (EC 3.5.4.10); phosphoribosylaminoimidazolecarboxamide formyltransferase (EC 2.1.2.3). Genes: purH (EDD33_1003, A0A3N2CS29)
  IMP + H2O = 5-formamido-1-(5-phospho-D-ribosyl)imidazole-4-carboxamide [RHEA:18445]
  (6R)-10-formyltetrahydrofolate + 5-amino-1-(5-phospho-beta-D-ribosyl)imidazole-4-carboxamide = 5-formamido-1-(5-phospho-D-ribosyl)imidazole-4-carboxamide + (6S)-5,6,7,8-tetrahydrofolate [RHEA:22192]

Sub-pathway: N(1)-(5-phospho-D-ribosyl)glycinamide from 5-phospho-alpha-D-ribose 1-diphosphate
Step 1 of 2: amidophosphoribosyltransferase (EC 2.4.2.14). Genes: purF (EDD33_3524, A0A3N2CYL6)
  5-phospho-beta-D-ribosylamine + L-glutamate + diphosphate = 5-phospho-alpha-D-ribose 1-diphosphate + L-glutamine + H2O [RHEA:14905]
Step 2 of 2: phosphoribosylamine--glycine ligase (EC 6.3.4.13). Genes: purD (EDD33_3555, A0A3N2CZ18)
  5-phospho-beta-D-ribosylamine + glycine + ATP = N(1)-(5-phospho-beta-D-ribosyl)glycinamide + ADP + phosphate + H(+) [RHEA:17453]

Sub-pathway: N(2)-formyl-N(1)-(5-phospho-D-ribosyl)glycinamide from N(1)-(5-phospho-D-ribosyl)glycinamide (10-formyl THF route)
Step 1 of 1: phosphoribosylglycinamide formyltransferase 1 (EC 2.1.2.2). Genes: purN (EDD33_1002, A0A3N2CRJ4)
  N(1)-(5-phospho-beta-D-ribosyl)glycinamide + (6R)-10-formyltetrahydrofolate = N(2)-formyl-N(1)-(5-phospho-beta-D-ribosyl)glycinamide + (6S)-5,6,7,8-tetrahydrofolate + H(+) [RHEA:15053]

Sub-pathway: 5-amino-1-(5-phospho-D-ribosyl)imidazole from N(2)-formyl-N(1)-(5-phospho-D-ribosyl)glycinamide
Step 1 of 2: phosphoribosylformylglycinamidine synthase (EC 6.3.5.3). Genes: purS (EDD33_3536, A0A3N2CYP9), purL (EDD33_3531, A0A3N2CZK9)
  N(2)-formyl-N(1)-(5-phospho-beta-D-ribosyl)glycinamide + L-glutamine + ATP + H2O = 2-formamido-N(1)-(5-O-phospho-beta-D-ribosyl)acetamidine + L-glutamate + ADP + phosphate + H(+) [RHEA:17129]
Step 1 of 2: phosphoribosylformylglycinamidine synthase (EC 6.3.5.3); glutaminase (EC 3.5.1.2). Genes: purQ (EDD33_3535, A0A3N2CYX8)
  N(2)-formyl-N(1)-(5-phospho-beta-D-ribosyl)glycinamide + L-glutamine + ATP + H2O = 2-formamido-N(1)-(5-O-phospho-beta-D-ribosyl)acetamidine + L-glutamate + ADP + phosphate + H(+) [RHEA:17129]
  L-glutamine + H2O = L-glutamate + NH4(+) [RHEA:15889]
Step 2 of 2: phosphoribosylformylglycinamidine cyclo-ligase (EC 6.3.3.1). Genes: purM (EDD33_3523, A0A3N2CYR9)
  2-formamido-N(1)-(5-O-phospho-beta-D-ribosyl)acetamidine + ATP = 5-amino-1-(5-phospho-beta-D-ribosyl)imidazole + ADP + phosphate + H(+) [RHEA:23032]

Sub-pathway: 5-amino-1-(5-phospho-D-ribosyl)imidazole-4-carboxylate from 5-amino-1-(5-phospho-D-ribosyl)imidazole (N5-CAIR route)
Step 1 of 2: 5-(carboxyamino)imidazole ribonucleotide synthase (EC 6.3.4.18). Genes: purK (EDD33_1059, A0A3N2CSJ9)
  5-amino-1-(5-phospho-beta-D-ribosyl)imidazole + hydrogencarbonate + ATP = 5-carboxyamino-1-(5-phospho-D-ribosyl)imidazole + ADP + phosphate + 2 H(+) [RHEA:19317]
Step 2 of 2: 5-(carboxyamino)imidazole ribonucleotide mutase (EC 5.4.99.18). Genes: purE (EDD33_1060, A0A3N2CRR9)
  5-carboxyamino-1-(5-phospho-D-ribosyl)imidazole + H(+) = 5-amino-1-(5-phospho-D-ribosyl)imidazole-4-carboxylate [RHEA:13193]

Sub-pathway: 5-amino-1-(5-phospho-D-ribosyl)imidazole-4-carboxamide from 5-amino-1-(5-phospho-D-ribosyl)imidazole-4-carboxylate
Step 1 of 2: phosphoribosylaminoimidazolesuccinocarboxamide synthase (EC 6.3.2.6). Genes: purC (EDD33_3550, A0A3N2CYW4)
  5-amino-1-(5-phospho-D-ribosyl)imidazole-4-carboxylate + L-aspartate + ATP = (2S)-2-[5-amino-1-(5-phospho-beta-D-ribosyl)imidazole-4-carboxamido]succinate + ADP + phosphate + 2 H(+) [RHEA:22628]
Step 2 of 2: adenylosuccinate lyase (EC 4.3.2.2). Genes: EDD33_3553 (A0A3N2CYU6)
  N(6)-(1,2-dicarboxyethyl)-AMP = fumarate + AMP [RHEA:16853]
  (2S)-2-[5-amino-1-(5-phospho-beta-D-ribosyl)imidazole-4-carboxamido]succinate = 5-amino-1-(5-phospho-beta-D-ribosyl)imidazole-4-carboxamide + fumarate [RHEA:23920]

Sub-pathway: formate from 10-formyl-5,6,7,8-tetrahydrofolate
Step 1 of 1: formyltetrahydrofolate deformylase (EC 3.5.1.10). Genes: purU (EDD33_0062, A0A3N2CNZ3)
  (6R)-10-formyltetrahydrofolate + H2O = (6S)-5,6,7,8-tetrahydrofolate + formate + H(+) [RHEA:19833]
